Organism: Pigmentiphaga aceris. Proteins placed by automatic annotation (unreviewed entries).

Sub-pathway: L-histidine from 5-phospho-alpha-D-ribose 1-diphosphate
Step 1 of 9: ATP phosphoribosyltransferase (EC 2.4.2.17). Genes: hisG (FXN63_02820, A0A5C0AVE4)
  1-(5-phospho-beta-D-ribosyl)-ATP + diphosphate = 5-phospho-alpha-D-ribose 1-diphosphate + ATP [RHEA:18473]
Step 2 of 9: phosphoribosyl-ATP diphosphatase (EC 3.6.1.31). Genes: hisE (FXN63_02855, A0A5C0AX29)
  1-(5-phospho-beta-D-ribosyl)-ATP + H2O = 1-(5-phospho-beta-D-ribosyl)-5'-AMP + diphosphate + H(+) [RHEA:22828]
Step 3 of 9: phosphoribosyl-AMP cyclohydrolase (EC 3.5.4.19); phosphoribosyl-ATP diphosphatase (EC 3.6.1.31). Genes: hisI (FXN63_02850, A0A5C0ATB8)
  1-(5-phospho-beta-D-ribosyl)-5'-AMP + H2O = 1-(5-phospho-beta-D-ribosyl)-5-[(5-phospho-beta-D-ribosylamino)methylideneamino]imidazole-4-carboxamide [RHEA:20049]
  1-(5-phospho-beta-D-ribosyl)-ATP + H2O = 1-(5-phospho-beta-D-ribosyl)-5'-AMP + diphosphate + H(+) [RHEA:22828]
Step 4 of 9: 1-(5-phosphoribosyl)-5-[(5-phosphoribosylamino)methylideneamino]imidazole-4-carboxamide isomerase (EC 5.3.1.16). Genes: hisA (FXN63_02840, A0A5C0ATG0)
  1-(5-phospho-beta-D-ribosyl)-5-[(5-phospho-beta-D-ribosylamino)methylideneamino]imidazole-4-carboxamide = 5-[(5-phospho-1-deoxy-D-ribulos-1-ylimino)methylamino]-1-(5-phospho-beta-D-ribosyl)imidazole-4-carboxamide [RHEA:15469]
Step 5 of 9: imidazole glycerol-phosphate synthase (EC 4.3.2.10). Genes: hisF (FXN63_02845, A0A5C0ASD1)
  5-[(5-phospho-1-deoxy-D-ribulos-1-ylimino)methylamino]-1-(5-phospho-beta-D-ribosyl)imidazole-4-carboxamide + L-glutamine = D-erythro-1-(imidazol-4-yl)glycerol 3-phosphate + 5-amino-1-(5-phospho-beta-D-ribosyl)imidazole-4-carboxamide + L-glutamate + H(+) [RHEA:24793]
Step 5 of 9: imidazole glycerol-phosphate synthase (EC 4.3.2.10); glutaminase (EC 3.5.1.2). Genes: hisH (FXN63_02835, A0A5C0AUC0)
  5-[(5-phospho-1-deoxy-D-ribulos-1-ylimino)methylamino]-1-(5-phospho-beta-D-ribosyl)imidazole-4-carboxamide + L-glutamine = D-erythro-1-(imidazol-4-yl)glycerol 3-phosphate + 5-amino-1-(5-phospho-beta-D-ribosyl)imidazole-4-carboxamide + L-glutamate + H(+) [RHEA:24793]
  L-glutamine + H2O = L-glutamate + NH4(+) [RHEA:15889]
Step 6 of 9: imidazoleglycerol-phosphate dehydratase (EC 4.2.1.19). Genes: hisB (FXN63_02830, A0A5C0ARU2)
  D-erythro-1-(imidazol-4-yl)glycerol 3-phosphate = 3-(imidazol-4-yl)-2-oxopropyl phosphate + H2O [RHEA:11040]
Step 7 of 9: histidinol-phosphate transaminase (EC 2.6.1.9). Genes: hisC (FXN63_19600, A0A5C0B098), hisC (FXN63_21305, A0A5C0B2E8)
  L-histidinol phosphate + 2-oxoglutarate = 3-(imidazol-4-yl)-2-oxopropyl phosphate + L-glutamate [RHEA:23744]
Step 8 of 9: histidinol-phosphatase (EC 3.1.3.15); inositol-phosphate phosphatase (EC 3.1.3.25). Genes: hisN (FXN63_17400, A0A5C0AY87)
  L-histidinol phosphate + H2O = L-histidinol + phosphate [RHEA:14465]
  a myo-inositol phosphate + H2O = myo-inositol + phosphate [RHEA:24056]
Step 9 of 9: histidinol dehydrogenase (EC 1.1.1.23). Genes: hisD (FXN63_02825, A0A5C0AW23)
  L-histidinol + 2 NAD(+) + H2O = L-histidine + 2 NADH + 3 H(+) [RHEA:20641]

Not placed at a step:
Other members. Genes: hisZ (FXN63_09215, A0A5C0B048)

Pathway: L-histidine biosynthesis (amino-acid biosynthesis) in Pigmentiphaga aceris.
